Glycerol degradation via glycerol kinase pathway in Streptomyces caeruleatus

Class: Polyol metabolism. Proteins placed by automatic annotation (unreviewed entries).

Sub-pathway: sn-glycerol 3-phosphate from glycerol
Step 1 of 1: glycerol kinase (EC 2.7.1.30). Genes: glpK (AQJ67_30040, A0A101TRK4), glpK (AQJ67_31455, A0A124I7V4)
  glycerol + ATP = sn-glycerol 3-phosphate + ADP + H(+) [RHEA:21644]
